Valine, leucine and isoleucine degradation in Serinicoccus profundi MCCC 1A05965
Subsystem of EMBL GEMs Serinicoccus profundi MCCC 1A05965, a genome-scale metabolic model of Serinicoccus profundi MCCC 1A05965. It holds 3 reactions and 3 genes.
The model file names no subsystems; reactions are grouped by the subsystem or pathway that their identifiers have in BiGG, VMH, KEGG or MetaCyc, so a group may be only a fragment of its pathway.

reaction | equation | compartment | EC | gene rule | PMID
2 Methylprop 2 enoyl CoA  2 Methylbut 2 enoyl CoA | H2O + Trans-2-Methylbut-2-enoyl-CoA <-> (S)-3-Hydroxy-2-methylbutyryl-CoA | cytosol | 4.2.1.17 | WP_010148811.1 | -
3 hydroxyacyl CoA dehydrogenase  2 Methylacetoacetyl CoA | NAD+ + (S)-3-Hydroxy-2-methylbutyryl-CoA <-> H+ + NADH + 2-Methyl-3-acetoacetyl-CoA | cytosol | 1.1.1.35 | - | -
2-Methylacetyl-CoA thiolase | CoA + 2-Methyl-3-acetoacetyl-CoA -> Acetyl-CoA + Propanoyl-CoA | cytosol | 2.3.1.9 | WP_010148434.1 or WP_010149229.1 | -